# Coenzyme metabolism > FMN/FAD biosynthesis > pyrimidine reductase (PyrR)

Organism: Triticum dicoccoides
Source: MapMan bin assignment (PLAZA 5.0)

Genes assigned to this bin (2):
- LOC119318544 (riboflavin biosynthesis protein PYRR, chloroplastic-like)
- TRIDC6BG067960

Identifier: 7.10.5
Parent bin: Coenzyme metabolism > FMN/FAD biosynthesis
